Adenosylcobalamin biosynthesis in Candidatus Accumulibacter phosphatis

Class: Cofactor biosynthesis. Proteins placed by automatic annotation (unreviewed entries).

Sub-pathway: cob(II)yrinate a,c-diamide from precorrin-2 (aerobic route)
Step 1 of 10: precorrin-2 C(20)-methyltransferase (EC 2.1.1.130). Genes: ACCUM_0027 (A0A5S4ELD9)
  precorrin-2 + S-adenosyl-L-methionine = precorrin-3A + S-adenosyl-L-homocysteine + H(+) [RHEA:16841]

Sub-pathway: cob(II)yrinate a,c-diamide from sirohydrochlorin (anaerobic route)
Step 6 of 10: cobalt-precorrin-5B (C(1))-methyltransferase (EC 2.1.1.195). Genes: cbiD (ACCUM_0029, A0A5S4ELA7)
  Co-precorrin-5B + S-adenosyl-L-methionine = Co-precorrin-6A + S-adenosyl-L-homocysteine [RHEA:26285]

Sub-pathway: adenosylcobalamin from cob(II)yrinate a,c-diamide
Step 2 of 7: corrinoid adenosyltransferase (EC 2.5.1.17). Genes: ACCUM_2612 (A0A5S4EQZ2)
  2 cob(II)yrinate a,c diamide + reduced [electron-transfer flavoprotein] + 2 ATP = 2 adenosylcob(III)yrinate a,c-diamide + 2 triphosphate + oxidized [electron-transfer flavoprotein] + 3 H(+) [RHEA:11528]
  2 cob(II)alamin + reduced [electron-transfer flavoprotein] + 2 ATP = 2 adenosylcob(III)alamin + 2 triphosphate + oxidized [electron-transfer flavoprotein] + 3 H(+) [RHEA:28671]
Step 5 of 7: adenosylcobinamide-phosphate guanylyltransferase (EC 2.7.7.62); adenosylcobinamide kinase (EC 2.7.1.156). Genes: ACCUM_3292 (A0A5S4EPW4)
  adenosylcob(III)inamide phosphate + GTP + H(+) = adenosylcob(III)inamide-GDP + diphosphate [RHEA:22712]
  adenosylcob(III)inamide + ATP = adenosylcob(III)inamide phosphate + ADP + H(+) [RHEA:15769]
  adenosylcob(III)inamide + GTP = adenosylcob(III)inamide phosphate + GDP + H(+) [RHEA:15765]
Step 7 of 7: adenosylcobinamide-GDP ribazoletransferase (EC 2.7.8.26). Genes: cobS (ACCUM_0252, A0A5S4EKW7)
  alpha-ribazole 5'-phosphate + adenosylcob(III)inamide-GDP = adenosylcob(III)alamin 5'-phosphate + GMP + H(+) [RHEA:23560]
  alpha-ribazole + adenosylcob(III)inamide-GDP = adenosylcob(III)alamin + GMP + H(+) [RHEA:16049]

Not placed at a step:
Member: threonine-phosphate decarboxylase (EC 4.1.1.81). Genes: ACCUM_3288 (A0A5S4EPH3)
  O-phospho-L-threonine + H(+) = (R)-1-aminopropan-2-yl phosphate + CO2 [RHEA:11492]
Other members. Genes: ACCUM_0028 (A0A5S4ELA3), cbiN (ACCUM_0035, A0A5S4ELA8), cbiM (ACCUM_0036, A0A5S4ELA9), ACCUM_0032 (A0A5S4ELB1), ACCUM_0030 (A0A5S4ELB3), ACCUM_0024 (A0A5S4ELD8), cobQ (ACCUM_3290, A0A5S4EPJ6), cobD (ACCUM_3289, A0A5S4EPR1)
